Ubiquinone and other terpenoid-quinone biosynthesis - Serratia liquefaciens
KEGG pathway slq00130
Organism: Serratia liquefaciens (Prokaryotes > Bacteria > Enterobacteria > Serratia)
Projected from a reference pathway through KEGG orthologs, so not all of it need apply to this organism.
Class: Metabolism > Metabolism of cofactors and vitamins

Ubiquinone (UQ), also called coenzyme Q, and plastoquinone (PQ) are electron carriers in oxidative phosphorylation and photosynthesis, respectively. The quinoid nucleus of ubiquinone is derived from the shikimate pathway; 4-hydroxybenzoate is directly formed from chorismate in bacteria, while it can be formed from either chorismate or tyrosine in yeast. The following biosynthesis of terpenoid moiety involves reactions of prenylation, decarboxylation, and three hydroxylations alternating with three methylations. The order of these reactions are somewhat different between bacteria and yeast. Phylloquinone (vitamin K1), menaquinone (vitamin K2), and tocopherol (vitamin E) are fat-soluble vitamins. Phylloquinone is a compound present in all photosynthetic plants serving as a cofactor for photosystem I-mediated electron transport. Menaquinone is an obligatory component of the electron-transfer pathway in bacteria.

[Menaquinone biosynthesis, chorismate (+ polyprenyl-PP) => menaquinol (module M00116, complete in this genome)]
(1) Chorismate <=> Isochorismate (R01717, EC 5.4.4.2). Catalysed by isochorismate synthase: M495_17630; menaquinone-specific isochorismate synthase: M495_16865.
(2) Isochorismate => 2-Succinyl-5-enolpyruvyl-6-hydroxy-3-cyclohexene-1-carboxylate. Isochorismate + 2-Oxoglutarate <=> 2-Succinyl-5-enolpyruvyl-6-hydroxy-3-cyclohexene-1-carboxylate + CO2 (R08165, EC 2.2.1.9). Catalysed by 2-succinyl-5-enolpyruvyl-6-hydroxy-3-cyclohexene-1-carboxylate synthase: M495_16860.
(3) 2-Succinyl-5-enolpyruvyl-6-hydroxy-3-cyclohexene-1-carboxylate => (1R,6R)-6-Hydroxy-2-succinylcyclohexa-2,4-diene-1-carboxylate. 2-Succinyl-5-enolpyruvyl-6-hydroxy-3-cyclohexene-1-carboxylate <=> (1R,6R)-6-Hydroxy-2-succinylcyclohexa-2,4-diene-1-carboxylate + Pyruvate (R08166, EC 4.2.99.20). Catalysed by 2-succinyl-6-hydroxy-2,4-cyclohexadiene-1-carboxylate synthase: M495_16855.
(4) (1R,6R)-6-Hydroxy-2-succinylcyclohexa-2,4-diene-1-carboxylate => 2-Succinylbenzoate. 2-Succinylbenzoate + H2O <=> (1R,6R)-6-Hydroxy-2-succinylcyclohexa-2,4-diene-1-carboxylate (R04031, EC 4.2.1.113). Catalysed by o-succinylbenzoate synthase: M495_16845.
(5) 2-Succinylbenzoate => 2-Succinylbenzoyl-CoA. ATP + 2-Succinylbenzoate + CoA <=> AMP + Diphosphate + 2-Succinylbenzoyl-CoA (R04030, EC 6.2.1.26). Catalysed by o-succinylbenzoate---CoA ligase: M495_16840.
(6) 2-Succinylbenzoyl-CoA <=> 1,4-Dihydroxy-2-naphthoyl-CoA. 2-Succinylbenzoyl-CoA <=> 1,4-Dihydroxy-2-naphthoyl-CoA + H2O (R07263, EC 4.1.3.36). Catalysed by naphthoate synthase: M495_16850.
(7) 1,4-Dihydroxy-2-naphthoyl-CoA => 1,4-Dihydroxy-2-naphthoate. 1,4-Dihydroxy-2-naphthoyl-CoA + H2O <=> 1,4-Dihydroxy-2-naphthoate + CoA (R07262, EC 3.1.2.28). Catalysed by 1,4-dihydroxy-2-naphthoyl-CoA hydrolase: M495_10800.
(8) 1,4-Dihydroxy-2-naphthoate + all-trans-Polyprenyl diphosphate => Demethylmenaquinol. all-trans-Polyprenyl diphosphate + 1,4-Dihydroxy-2-naphthoate <=> Demethylmenaquinol + Diphosphate + CO2 (R10757, EC 2.5.1.74). Catalysed by 1,4-dihydroxy-2-naphthoate polyprenyltransferase: M495_24055.
(9) Demethylmenaquinol => Menaquinol. Demethylmenaquinol + S-Adenosyl-L-methionine <=> Menaquinol + S-Adenosyl-L-homocysteine (R09736, EC 2.1.1.163). Catalysed by demethylmenaquinone methyltransferase / 2-methoxy-6-polyprenyl-1,4-benzoquinol methylase: ubiE (M495_01100).

[Ubiquinone biosynthesis, prokaryotes, chorismate (+ polyprenyl-PP) => ubiquinol (module M00117, complete in this genome)]
(1) Chorismate <=> 4-Hydroxybenzoate. 4-Hydroxybenzoate + Pyruvate <=> Chorismate (R01302, EC 4.1.3.40). Catalysed by chorismate lyase: M495_22480.
(2) 4-Hydroxybenzoate + all-trans-Polyprenyl diphosphate => 4-Hydroxy-3-polyprenylbenzoate. all-trans-Polyprenyl diphosphate + 4-Hydroxybenzoate <=> 4-Hydroxy-3-polyprenylbenzoate + Diphosphate (R05000, EC 2.5.1.39). Catalysed by 4-hydroxybenzoate polyprenyltransferase: ubiA (M495_22475).
(3) 4-Hydroxy-3-polyprenylbenzoate => 2-Polyprenylphenol. 2-Polyprenylphenol + CO2 <=> 4-Hydroxy-3-polyprenylbenzoate (R04985, EC 4.1.1.98). Catalysed by 4-hydroxy-3-polyprenylbenzoate decarboxylase: M495_01150; flavin prenyltransferase: M495_17095.
(4) 2-Polyprenylphenol => 2-Polyprenyl-6-hydroxyphenol. 2-Polyprenylphenol + NADPH + H+ + Oxygen <=> 2-Polyprenyl-6-hydroxyphenol + NADP+ + H2O (R08768, EC 1.14.13.240). Catalysed by 2-polyprenylphenol 6-hydroxylase: M495_20455.
(5) 2-Polyprenyl-6-hydroxyphenol => 2-Polyprenyl-6-methoxyphenol. 2-Polyprenyl-6-hydroxyphenol + S-Adenosyl-L-methionine <=> 2-Polyprenyl-6-methoxyphenol + S-Adenosyl-L-homocysteine (R08769, EC 2.1.1.222). Catalysed by 2-polyprenyl-6-hydroxyphenyl methylase / 3-demethylubiquinone-9 3-methyltransferase: M495_16765.
(6) 2-Polyprenyl-6-methoxyphenol => 2-Methoxy-6-all-trans-polyprenyl-1,4-benzoquinol. 2-Polyprenyl-6-methoxyphenol + Oxygen <=> 2-Methoxy-6-all-trans-polyprenyl-1,4-benzoquinol + H2O (R12658, EC 1.14.13.-). Catalysed by 2-octaprenyl-6-methoxyphenol hydroxylase: M495_20460.
(7) 2-Methoxy-6-all-trans-polyprenyl-1,4-benzoquinol => 5-Methoxy-2-methyl-3-(all-trans-polyprenyl)benzene-1,4-diol. S-Adenosyl-L-methionine + 2-Methoxy-6-all-trans-polyprenyl-1,4-benzoquinol <=> S-Adenosyl-L-homocysteine + 5-Methoxy-2-methyl-3-(all-trans-polyprenyl)benzene-1,4-diol (R09737, EC 2.1.1.201). Catalysed by demethylmenaquinone methyltransferase / 2-methoxy-6-polyprenyl-1,4-benzoquinol methylase: ubiE.
(8) 5-Methoxy-2-methyl-3-(all-trans-polyprenyl)benzene-1,4-diol => 3-Demethylubiquinol. 5-Methoxy-2-methyl-3-(all-trans-polyprenyl)benzene-1,4-diol + Reduced acceptor + Oxygen <=> 3-Demethylubiquinol + Acceptor + H2O (R12067, EC 1.14.99.60). Catalysed by 3-demethoxyubiquinol 3-hydroxylase: ubiF (M495_05460).
(9) 3-Demethylubiquinol => Ubiquinol. S-Adenosyl-L-methionine + 3-Demethylubiquinol <=> S-Adenosyl-L-homocysteine + Ubiquinol (R12657, EC 2.1.1.64). Catalysed by 2-polyprenyl-6-hydroxyphenyl methylase / 3-demethylubiquinone-9 3-methyltransferase: M495_16765.

[Further reactions]
* Phylloquinone => Phylloquinol. Phylloquinone + NADH + H+ <=> Phylloquinol + NAD+ (R03816, EC 1.6.5.2). Catalysed by NAD(P)H dehydrogenase (quinone): M495_12270; NAD(P)H dehydrogenase (quinone): M495_08400, M495_05245; NAD(P)H dehydrogenase (quinone): M495_16125.
* Links 2-Polyprenyl-3-methyl-6-methoxy-1,4-benzoquinone and 2-Polyprenyl-3-methyl-5-hydroxy-6-methoxy-1,4-benzoquinone. 2-Polyprenyl-3-methyl-6-methoxy-1,4-benzoquinone + Reduced acceptor + Oxygen <=> 2-Polyprenyl-3-methyl-5-hydroxy-6-methoxy-1,4-benzoquinone + Acceptor + H2O (R08775, EC 1.14.13.-). Catalysed by 3-demethoxyubiquinol 3-hydroxylase: ubiF.
* Menaquinone => Menaquinol. Menaquinone + H+ + NADH <=> Menaquinol + NAD+ (R02964, EC 1.6.5.2). Catalysed by NAD(P)H dehydrogenase (quinone): M495_12270; NAD(P)H dehydrogenase (quinone): M495_08400, M495_05245; NAD(P)H dehydrogenase (quinone): M495_16125.
* 2-Polyprenyl-6-methoxyphenol + Oxygen <=> 2-Polyprenyl-6-methoxy-1,4-benzoquinone + H2O (R08773, EC 1.14.13.-). Catalysed by 2-octaprenyl-6-methoxyphenol hydroxylase: M495_20460.
* 2-Polyprenyl-6-methoxy-1,4-benzoquinone + S-Adenosyl-L-methionine <=> 2-Polyprenyl-3-methyl-6-methoxy-1,4-benzoquinone + S-Adenosyl-L-homocysteine (R08774). Catalysed by demethylmenaquinone methyltransferase / 2-methoxy-6-polyprenyl-1,4-benzoquinol methylase: ubiE.

[Compounds on the reference map, across all species]
L-Tyrosine; 4-Hydroxybenzoate; p-Coumaroyl-CoA; Chorismate; Geranyl diphosphate; Geranylgeranyl diphosphate; Ubiquinol; trans-Cinnamate; Homogentisate; 4-Coumarate; Menaquinone; Isochorismate; 3-(4-Hydroxyphenyl)pyruvate; Phylloquinone; alpha-Tocopherol; gamma-Tocopherol; 2-Succinylbenzoate; 4-Hydroxybenzoyl-CoA; 2-Succinylbenzoyl-CoA; Phylloquinol; 1,4-Dihydroxy-2-naphthoate; (R)-3-(4-Hydroxyphenyl)lactate; 4-(beta-D-Glucosyloxy)benzoate; all-trans-Nonaprenyl diphosphate; Phytyl diphosphate; 2-Polyprenylphenol; (1R,6R)-6-Hydroxy-2-succinylcyclohexa-2,4-diene-1-carboxylate; Menaquinol; all-trans-Polyprenyl diphosphate; 4-Hydroxy-3-polyprenylbenzoate; Vitamin K1 epoxide; Spirodilactone; Geranylhydroquinone; 2-Phytyl-1,4-naphthoquinone; delta-Tocopherol; beta-Tocopherol; alpha-Tocotrienol; beta-Tocotrienol; gamma-Tocotrienol; delta-Tocotrienol; 1,4-Dihydroxy-2-naphthoyl-CoA; 2-Methyl-6-phytylquinol; 2,3-Dimethyl-5-phytylquinol; 2-Succinyl-5-enolpyruvyl-6-hydroxy-3-cyclohexene-1-carboxylate; Plastoquinol-9; Futalosine; Dehypoxanthine futalosine; Cyclic dehypoxanthine futalosine; 1,4-Dihydroxy-6-naphthoate; Shikonin; 2-Polyprenyl-6-hydroxyphenol; 2-Polyprenyl-6-methoxyphenol; 3,4-Dihydroxy-5-polyprenylbenzoate; 3-Methoxy-4-hydroxy-5-polyprenylbenzoate; 2-Methyl-6-solanyl-1,4-benzoquinol; Geranyl-hydroxybenzoate; 3''-Hydroxy-geranylhydroquinone; Deoxyshikonin; Dihydroechinofuran; Dihydroshikonofuran; Demethylmenaquinol; 2-Methoxy-6-all-trans-polyprenyl-1,4-benzoquinol; 5-Methoxy-2-methyl-3-(all-trans-polyprenyl)benzene-1,4-diol; 2,3-Epoxymenaquinone; 6-Geranylgeranyl-2-methylbenzene-1,4-diol; 6-Geranylgeranyl-2,3-dimethylbenzene-1,4-diol; 3-[(1-Carboxyvinyl)oxy]benzoate; 6-Amino-6-deoxyfutalosine; Demethylphylloquinol; 3-Demethylubiquinol; 2-Carboxy-1,4-naphthoquinone

[Modules complete in this genome]
* Menaquinone biosynthesis, chorismate (+ polyprenyl-PP) => menaquinol (M00116)
* Ubiquinone biosynthesis, prokaryotes, chorismate (+ polyprenyl-PP) => ubiquinol (M00117)

[Related pathways]
* Oxidative phosphorylation; Phenylalanine, tyrosine and tryptophan biosynthesis; Terpenoid backbone biosynthesis
